Folate transport and metabolism - Pseudomonas palleroniana
KEGG pathway ppae04981
Organism: Pseudomonas palleroniana (Prokaryotes > Bacteria > other Gammaproteobacteria > Pseudomonas)
Genes are placed on KEGG's reference pathway by orthology. The organism may not use every step.
Class: Organismal Systems > Digestive system

## Genes
* LDL65_09900: 5-formyltetrahydrofolate cyclo-ligase [K01934; EC 6.3.3.2]
* LDL65_09500: dihydrofolate reductase [K00287; EC 1.5.1.3]
* LDL65_03635: serine hydroxymethyltransferase [K00600; EC 2.1.2.1]
* LDL65_06185: serine hydroxymethyltransferase [K00600; EC 2.1.2.1]
* LDL65_07135: serine hydroxymethyltransferase [K00600; EC 2.1.2.1]
* LDL65_08745: serine hydroxymethyltransferase [K00600; EC 2.1.2.1]
* LDL65_12315: serine hydroxymethyltransferase [K00600; EC 2.1.2.1]
* LDL65_09555: thymidylate synthase [K00560; EC 2.1.1.45]
* metH (LDL65_23005): methionine synthase [K00548; EC 2.1.1.13]
